MapMan bin: Multi-process regulation > ppGpp (hyperphosphorylated guanylate) signalling > bifunctional ppGpp synthetase and hydrolase (RSH)
Species: Tarenaya hassleriana
Database: MapMan bin assignment (PLAZA 5.0)
Identifier: 27.13.2
Parent bin: Multi-process regulation > ppGpp (hyperphosphorylated guanylate) signalling

Genes assigned to this bin (2):
- THA.LOC104810369
- THA.LOC104815622
